Pathway: Pentose phosphate pathway - Plasmodium knowlesi
KEGG pathway pkn00030
Organism: Plasmodium knowlesi (Eukaryotes > Protists > Alveolates > Apicomplexans)
Projected from a reference pathway through KEGG orthologs, so not all of it need apply to this organism.
Class: Metabolism > Carbohydrate metabolism

The pentose phosphate pathway is a process of glucose turnover that produces NADPH as reducing equivalents and pentoses as essential parts of nucleotides. There are two different phases in the pathway. One is irreversible oxidative phase in which glucose-6P is converted to ribulose-5P by oxidative decarboxylation, and NADPH is generated. The other is reversible non-oxidative phase in which phosphorylated sugars are interconverted to generate xylulose-5P, ribulose-5P, and ribose-5P. Phosphoribosyl pyrophosphate (PRPP) formed from ribose-5P is an activated compound used in the biosynthesis of histidine and purine/pyrimidine nucleotides. This pathway map also shows the Entner-Doudoroff pathway where 6-P-gluconate is dehydrated and then cleaved into pyruvate and glyceraldehyde-3P.

Pentose phosphate pathway, oxidative phase, glucose-6P => ribulose-5P (module M00006, complete in this genome)
Step 1: beta-D-Glucose 6-phosphate => D-Glucono-1,5-lactone 6-phosphate. beta-D-Glucose 6-phosphate + NADP+ <=> D-Glucono-1,5-lactone 6-phosphate + NADPH + H+ (R02736, EC 1.1.1.363, 1.1.1.49). Catalysed by glucose-6-phosphate 1-dehydrogenase: PKNH_1228300 (7322379). Alternatively: beta-D-Glucose 6-phosphate + NAD+ <=> D-Glucono-1,5-lactone 6-phosphate + NADH + H+ (R10907, EC 1.1.1.363). Catalysed by glucose-6-phosphate 1-dehydrogenase: PKNH_1228300.
Step 2: D-Glucono-1,5-lactone 6-phosphate => 6-Phospho-D-gluconate. D-Glucono-1,5-lactone 6-phosphate + H2O <=> 6-Phospho-D-gluconate (R02035, EC 3.1.1.31). Catalysed by 6-phosphogluconolactonase: PKNH_1228300.
Step 3: 6-Phospho-D-gluconate => D-Ribulose 5-phosphate. 6-Phospho-D-gluconate + NADP+ <=> D-Ribulose 5-phosphate + CO2 + NADPH + H+ (R01528, EC 1.1.1.44). Catalysed by 6-phosphogluconate dehydrogenase: PKNH_1227400 (7322370). Alternatively: 6-Phospho-D-gluconate + NAD+ <=> D-Ribulose 5-phosphate + CO2 + NADH + H+ (R10221, EC 1.1.1.343). Catalysed by 6-phosphogluconate dehydrogenase: PKNH_1227400.

Pentose phosphate pathway (Pentose phosphate cycle) (module M00004, partly present)
Step 1: beta-D-Glucose 6-phosphate => D-Glucono-1,5-lactone 6-phosphate. Reaction R02736 (PKNH_1228300), as in step 1 of module M00006. Alternatively: Reaction R10907 (PKNH_1228300), as in step 1 of module M00006.
Step 2: D-Glucono-1,5-lactone 6-phosphate => 6-Phospho-D-gluconate. Reaction R02035 (PKNH_1228300), as in step 2 of module M00006.
Step 3: 6-Phospho-D-gluconate => D-Ribulose 5-phosphate. Reaction R01528 (PKNH_1227400), as in step 3 of module M00006. Alternatively: Reaction R10221 (PKNH_1227400), as in step 3 of module M00006.
Step 4: D-Ribulose 5-phosphate <=> D-Xylulose 5-phosphate (R01529, EC 5.1.3.1). Catalysed by ribulose-phosphate 3-epimerase: PKNH_1439100 (7323288).
Step 5: From the product of step 3: D-Ribulose 5-phosphate <=> D-Ribose 5-phosphate. D-Ribose 5-phosphate <=> D-Ribulose 5-phosphate (R01056, EC 5.3.1.6). Catalysed by ribose 5-phosphate isomerase A: PKNH_1018500 (7321276).
Step 6: D-Ribose 5-phosphate + D-Xylulose 5-phosphate <=> Sedoheptulose 7-phosphate + D-Glyceraldehyde 3-phosphate. Sedoheptulose 7-phosphate + D-Glyceraldehyde 3-phosphate <=> D-Ribose 5-phosphate + D-Xylulose 5-phosphate (R01641, EC 2.2.1.1). Catalysed by transketolase: PKNH_1139600 (7321605).
Step 7: Sedoheptulose 7-phosphate + D-Glyceraldehyde 3-phosphate <=> D-Erythrose 4-phosphate + D-Fructose 6-phosphate. Reaction R08575. No gene is listed for this step.
Step 8: D-Erythrose 4-phosphate + D-Xylulose 5-phosphate <=> D-Fructose 6-phosphate + D-Glyceraldehyde 3-phosphate. D-Fructose 6-phosphate + D-Glyceraldehyde 3-phosphate <=> D-Erythrose 4-phosphate + D-Xylulose 5-phosphate (R01067, EC 2.2.1.1). Catalysed by transketolase: PKNH_1139600.
Step 9: D-Fructose 6-phosphate <=> alpha-D-Glucose 6-phosphate. alpha-D-Glucose 6-phosphate <=> D-Fructose 6-phosphate (R13199, EC 5.3.1.9). Catalysed by glucose-6-phosphate isomerase: PKNH_0422600 (7322632).
Step 10: alpha-D-Glucose 6-phosphate <=> beta-D-Glucose 6-phosphate (R02739, EC 5.3.1.9). Catalysed by glucose-6-phosphate isomerase: PKNH_0422600.

Further reactions
D-Fructose 6-phosphate => D-Fructose 1,6-bisphosphate. ATP + D-Fructose 6-phosphate <=> ADP + D-Fructose 1,6-bisphosphate (R00756, EC 2.7.1.11). Catalysed by 6-phosphofructokinase: PKNH_0713400 (7320154).
D-Fructose 1,6-bisphosphate <=> D-Glyceraldehyde 3-phosphate. D-Fructose 1,6-bisphosphate <=> Glycerone phosphate + D-Glyceraldehyde 3-phosphate (R01068, EC 4.1.2.13). Catalysed by fructose-bisphosphate aldolase, class I: PKNH_1237500 (7321960).
D-Ribose 5-phosphate <=> 5-Phospho-alpha-D-ribose 1-diphosphate. ATP + D-Ribose 5-phosphate <=> AMP + 5-Phospho-alpha-D-ribose 1-diphosphate (R01049, EC 2.7.6.1). Catalysed by ribose-phosphate pyrophosphokinase: PKNH_1200800 (7322517), PKNH_1203700 (7322546).
alpha-D-Glucose 6-phosphate <=> beta-D-Fructose 6-phosphate (R02740, EC 5.3.1.9). Catalysed by glucose-6-phosphate isomerase: PKNH_0422600.
alpha-D-Ribose 1-phosphate <=> D-Ribose 5-phosphate (R01057, EC 5.4.2.2). Catalysed by phosphoglucomutase: PKNH_0812300 (7320195).
2-Deoxy-D-ribose 5-phosphate <=> D-Glyceraldehyde 3-phosphate. 2-Deoxy-D-ribose 5-phosphate <=> D-Glyceraldehyde 3-phosphate + Acetaldehyde (R01066, EC 4.1.2.4). Catalysed by deoxyribose-phosphate aldolase: PKNH_0605900 (7319740).

Compounds on the reference map, across all species
Pyruvate; D-Glucose; D-Fructose 6-phosphate; D-Ribose 5-phosphate; D-Glyceraldehyde 3-phosphate; 5-Phospho-alpha-D-ribose 1-diphosphate; D-Ribose; 3-Phospho-D-glycerate; D-Glucono-1,5-lactone; D-Ribulose 5-phosphate; 2-Dehydro-3-deoxy-D-gluconate; beta-D-Glucose; D-Xylulose 5-phosphate; D-Gluconic acid; D-Glycerate; D-Erythrose 4-phosphate; 6-Phospho-D-gluconate; D-Fructose 1,6-bisphosphate; D-Glyceraldehyde; alpha-D-Ribose 1-phosphate; 2-Phospho-D-glycerate; alpha-D-Glucose 6-phosphate; 2-Deoxy-D-ribose 1-phosphate; 2-Deoxy-D-ribose 5-phosphate; D-Ribose 1,5-bisphosphate; beta-D-Glucose 6-phosphate; D-Ribulose 1,5-bisphosphate; 6-Phospho-2-dehydro-D-gluconate; D-Glucono-1,5-lactone 6-phosphate; Deoxyribose; Sedoheptulose; 2-Amino-2-deoxy-D-gluconate; 2-Dehydro-3-deoxy-6-phospho-D-gluconate; Sedoheptulose 7-phosphate; D-arabino-Hex-3-ulose 6-phosphate; 2-Keto-D-gluconic acid; D-Glucosaminate-6-phosphate

Modules complete in this genome
PRPP biosynthesis, ribose-5P => PRPP (M00005)
Pentose phosphate pathway, oxidative phase, glucose-6P => ribulose-5P (M00006)

Related pathways
Glycolysis / Gluconeogenesis; Pentose and glucuronate interconversions; Galactose metabolism; Purine metabolism; Pyrimidine metabolism; Glyoxylate and dicarboxylate metabolism; Vitamin B6 metabolism
